Organism: Brassica oleracea
Source: MapMan bin assignment (PLAZA 5.0)

Genes assigned to this bin (1):
- BolC3t19334H

MapMan bin: Protein homeostasis > ubiquitin-proteasome system > ubiquitin-fold protein conjugation > UFM conjugation > UFM-ligase E3 protein
Identifier: 19.2.2.6.4
Parent bin: Protein homeostasis > ubiquitin-proteasome system > ubiquitin-fold protein conjugation > UFM conjugation
